Organism: Brassica oleracea
Source: MapMan bin assignment (PLAZA 5.0)

Genes assigned to this bin (6):
BolC7t45878H, BolC4t24570H, BolC8t51342H, BolC1t01952H, BolC3t15450H, BolC4t25858H

MapMan bin: Protein biosynthesis > ribosome biogenesis > large ribosomal subunit (LSU) > LSU proteome > component RPL7a
Identifier: 17.1.2.1.6
Parent bin: Protein biosynthesis > ribosome biogenesis > large ribosomal subunit (LSU) > LSU proteome
